Lipopolysaccharide Biosynthesis / Recycling in Xenorhabdus poinarii G6
Subsystem of KBase model GCF_000968175.1, a genome-scale metabolic model of Xenorhabdus poinarii G6. It holds 10 reactions and 3 genes.
The model file names no subsystems; reactions are grouped by the subsystem or pathway that their identifiers have in BiGG, VMH, KEGG or MetaCyc, so a group may be only a fragment of its pathway.

- ATP + heptosyl-heptosyl-kdo2-lipidA -> ADP + 4 H+ + phospho-heptosyl-heptosyl-kdo2-lipidA in the cytosol. LPS heptose kinase I (LPS core synthesis), no gene assigned.
- ADP-L-glycero-D-manno-heptose + phospho-heptosyl-heptosyl-kdo2-lipidA <-> ADP + heptosyl-phospho-heptosyl-heptosyl-kdo2-lipidA in the cytosol. heptosyltransferase III (LPS core synthesis), encoded by XPG1_RS16535.
- ATP + heptosyl-phospho-heptosyl-heptosyl-kdo2-lipidA -> ADP + H+ + phospho-heptosyl-phospho-heptosyl-heptosyl-kdo2-lipidA in the cytosol. LPS heptose kinase II (LPS core synthesis), no gene assigned.
- CMP-KDO + phospho-heptosyl-phospho-heptosyl-heptosyl-kdo2-lipidA -> CMP + H+ + kdo-phospho-heptosyl-phospho-heptosyl-heptosyl-kdo2-lipidA in the cytosol. 3-deoxy-D-manno-octulosonic acid transferase III (LPS core biosynthesis), no gene assigned.
- 4 H+ + dTDP-rhamnose + kdo-phospho-heptosyl-phospho-heptosyl-heptosyl-kdo2-lipidA -> dTDP + inner core oligosaccharide lipid A in the cytosol. rhamnosyltransferase I (LPS core biosynthesis), no gene assigned.
- UDP-glucose + inner core oligosaccharide lipid A <-> UDP + 4 H+ + glucosyl-inner core oligosaccharide lipid A in the cytosol. glucosyltransferase I (LPS core synthesis), encoded by XPG1_RS16540.
- UDP-glucose + glucosyl-inner core oligosaccharide lipid A -> UDP + galactosyl-glucosyl-inner core oligosaccharide lipid A in the cytosol. galactosyltransferase I (LPS core synthesis), no gene assigned.
- UDP-glucose + galactosyl-glucosyl-inner core oligosaccharide lipid A -> UDP + glucosyl-galactosyl-glucosyl-inner core oligosaccharide lipid A in the cytosol. glucosyltransferase II (LPS core synthesis), no gene assigned.
- UDP-glucose + glucosyl-galactosyl-glucosyl-inner core oligosaccharide lipid A <-> UDP + glucosyl-glucosyl-galactosyl-glucosyl-inner core oligosaccharide lipid A in the cytosol. glucosyltransferase III (LPS core synthesis), encoded by XPG1_RS03625.
- ADP-L-glycero-D-manno-heptose + glucosyl-glucosyl-galactosyl-glucosyl-inner core oligosaccharide lipid A -> ADP + core oligosaccharide lipid A in the cytosol. heptosyltransferase IV (LPS core synthesis), no gene assigned.

Genes: XPG1_RS16535, XPG1_RS16540, XPG1_RS03625